One subsystem of 2838947.3 (emmamglass/ProbioticsAndWomensHealth), a genome-scale metabolic model of Enterobacter quasimori: 41 reactions and 41 genes.
The model file names no subsystems; reactions are grouped by the subsystem or pathway that their identifiers have in BiGG, VMH, KEGG or MetaCyc, so a group may be only a fragment of its pathway.
Gene identifiers with a prefix, such as pay:PAU_01453, appear to be sequence matches in KEGG and can belong to other species.

- ATP + Acetyl-CoA + H2CO3 → Malonyl-CoA + ADP + Phosphate + H+ in the cytosol. ACCOACr (EC 6.4.1.2), encoded by pay:PAU_01453 or ecln:ECNIH4_02620 or eclx:LI66_15520 or enc:ECL_04641 or enx:NI40_003945.
- H+ + Malonyl-CoA + ACP ⇌ CoA + Malonyl-acyl-carrierprotein- in the cytosol. FabD (EC 2.3.1.39, 2.3.1.85, 2.3.1.86), encoded by ecls:LI67_009630 or lni:CWR52_14380.
- Butyryl-ACP + Malonyl-acyl-carrierprotein- ⇌ 3-Oxohexanoyl-[acp] + ACP + CO2 in the cytosol. 3-oxo-hexanoyl-[acyl-carrier protein] synthase (EC 2.3.1.179, 2.3.1.180, 2.3.1.41), encoded by enl:A3UG_21575 or aok:A3BBH6_12050 or dvn:HQ394_00695 or ecli:ECNIH5_20755 or sof:NCTC11214_00600 or fjo:Fjoh_4313 or ern:BFV67_15545 or eau:DI57_10305.
- D-3-Hydroxyhexanoyl-[acp] + NADP ⇌ NADPH + 3-Oxohexanoyl-[acp] in the cytosol. 3-Hydroxyhexanoyl-[Acyl-Carrier Protein] Reductase (EC 1.1.1.100, 2.3.1.85, 2.3.1.86), encoded by hyj:FHG12_14390 or sof:NCTC11214_00598 or pig:EGT29_25455 or pjd:Pjdr2_1692 or kur:ASO14_2273 or mthi:C7M52_02640 or eel:EUBELI_20280 or brw:GOP56_10450 or for:FORMB_24570 or eclx:LI66_21390 or naf:GQ61_03130 or smaf:D781_1374 or pib:BBD41_15300 or echg:FY206_09930 or pib:BBD41_26560 or esh:C1N69_05905 or nob:CW736_11850.
- Myristoyl-ACP + Malonyl-acyl-carrierprotein- ⇌ 3-oxohexadecanoyl-acp + CO2 + ACP in the cytosol. 3-oxoacyl-[acyl-carrier-protein] synthase (EC 2.3.1.179, 2.3.1.180, 2.3.1.41), encoded by enl:A3UG_21575 or aok:A3BBH6_12050 or dvn:HQ394_00695 or ecli:ECNIH5_20755 or sof:NCTC11214_00600 or fjo:Fjoh_4313 or ern:BFV67_15545 or eau:DI57_10305.
- R-3-hydroxypalmitoyl-acyl-carrierprotein- + NADP + 2 H+ ⇌ NADPH + 3-oxohexadecanoyl-acp in the cytosol. (3R)-3-Hydroxypalmitoyl-[acyl-carrier-protein]:NADP+ oxidoreductase (EC 1.1.1.100, 2.3.1.85, 2.3.1.86), encoded by hyj:FHG12_14390 or sof:NCTC11214_00598 or pig:EGT29_25455 or pjd:Pjdr2_1692 or kur:ASO14_2273 or mthi:C7M52_02640 or eel:EUBELI_20280 or brw:GOP56_10450 or for:FORMB_24570 or eclx:LI66_21390 or naf:GQ61_03130 or smaf:D781_1374 or pib:BBD41_15300 or echg:FY206_09930 or pib:BBD41_26560 or esh:C1N69_05905 or nob:CW736_11850.
- Octanoyl-ACP + Malonyl-acyl-carrierprotein- ⇌ 3-oxodecanoyl-acp + CO2 + ACP in the cytosol. 3-oxo-decanoyl-[acyl-carrier protein] synthase (EC 2.3.1.179, 2.3.1.180, 2.3.1.41), encoded by enl:A3UG_21575 or aok:A3BBH6_12050 or dvn:HQ394_00695 or ecli:ECNIH5_20755 or sof:NCTC11214_00600 or fjo:Fjoh_4313 or ern:BFV67_15545 or eau:DI57_10305.
- (R)-3-Hydroxydecanoyl-[acyl-carrier protein] + NADP ⇌ NADPH + H+ + 3-oxodecanoyl-acp in the cytosol. (3R)-3-Hydroxydecanoyl-[acyl-carrier-protein]:NADP+ oxidoreductase (EC 1.1.1.100, 2.3.1.85, 2.3.1.86), encoded by hyj:FHG12_14390 or sof:NCTC11214_00598 or pig:EGT29_25455 or pjd:Pjdr2_1692 or kur:ASO14_2273 or mthi:C7M52_02640 or eel:EUBELI_20280 or brw:GOP56_10450 or for:FORMB_24570 or eclx:LI66_21390 or naf:GQ61_03130 or smaf:D781_1374 or pib:BBD41_15300 or echg:FY206_09930 or pib:BBD41_26560 or esh:C1N69_05905 or nob:CW736_11850.
- Dodecanoyl-ACP + Malonyl-acyl-carrierprotein- ⇌ 3-oxotetradecanoyl-acp + CO2 + ACP in the cytosol. Beta-Ketoacyl-Acp Synthetase (EC 2.3.1.179, 2.3.1.180, 2.3.1.41), encoded by enl:A3UG_21575 or aok:A3BBH6_12050 or dvn:HQ394_00695 or ecli:ECNIH5_20755 or sof:NCTC11214_00600 or fjo:Fjoh_4313 or ern:BFV67_15545 or eau:DI57_10305.
- NADP + HMA ⇌ NADPH + 3-oxotetradecanoyl-acp in the cytosol. 3-Oxo-Meristoyl-[Acyl-Carrier Protein] Reductase (EC 1.1.1.100, 2.3.1.85, 2.3.1.86), encoded by hyj:FHG12_14390 or sof:NCTC11214_00598 or pig:EGT29_25455 or pjd:Pjdr2_1692 or kur:ASO14_2273 or mthi:C7M52_02640 or eel:EUBELI_20280 or brw:GOP56_10450 or for:FORMB_24570 or eclx:LI66_21390 or naf:GQ61_03130 or smaf:D781_1374 or pib:BBD41_15300 or echg:FY206_09930 or pib:BBD41_26560 or esh:C1N69_05905 or nob:CW736_11850.
- Hexanoyl-ACP + H+ + Malonyl-acyl-carrierprotein- ⇌ 3-oxooctanoyl-acp + CO2 + ACP in the cytosol. 3-oxo-octanoyl-[acyl-carrier protein] synthase (EC 2.3.1.179, 2.3.1.180, 2.3.1.41), encoded by enl:A3UG_21575 or aok:A3BBH6_12050 or dvn:HQ394_00695 or ecli:ECNIH5_20755 or sof:NCTC11214_00600 or fjo:Fjoh_4313 or ern:BFV67_15545 or eau:DI57_10305.
- (R)-3-Hydroxyoctanoyl-[acyl-carrier protein] + NADP ⇌ NADPH + H+ + 3-oxooctanoyl-acp in the cytosol. (3R)-3-Hydroxyoctanoyl-[acyl-carrier-protein]:NADP+ oxidoreductase (EC 1.1.1.100, 2.3.1.85, 2.3.1.86), encoded by hyj:FHG12_14390 or sof:NCTC11214_00598 or pig:EGT29_25455 or pjd:Pjdr2_1692 or kur:ASO14_2273 or mthi:C7M52_02640 or eel:EUBELI_20280 or brw:GOP56_10450 or for:FORMB_24570 or eclx:LI66_21390 or naf:GQ61_03130 or smaf:D781_1374 or pib:BBD41_15300 or echg:FY206_09930 or pib:BBD41_26560 or esh:C1N69_05905 or nob:CW736_11850.
- Acetyl-ACP + Malonyl-acyl-carrierprotein- ⇌ Acetoacetyl-ACP + CO2 + ACP in the cytosol. Acetoacetyl-[Acyl-Carrier Protein] Synthase (EC 2.3.1.179, 2.3.1.180, 2.3.1.41), encoded by enl:A3UG_21575 or aok:A3BBH6_12050 or dvn:HQ394_00695 or ecli:ECNIH5_20755 or sof:NCTC11214_00600 or fjo:Fjoh_4313 or ern:BFV67_15545 or eau:DI57_10305.
- (R)-3-Hydroxybutanoyl-[acyl-carrier protein] + NADP ⇌ NADPH + Acetoacetyl-ACP in the cytosol. (3R)-3-Hydroxybutanoyl-[acyl-carrier protein]:NADP+ oxidoreductase (EC 1.1.1.100, 2.3.1.85, 2.3.1.86), encoded by hyj:FHG12_14390 or sof:NCTC11214_00598 or pig:EGT29_25455 or pjd:Pjdr2_1692 or kur:ASO14_2273 or mthi:C7M52_02640 or eel:EUBELI_20280 or brw:GOP56_10450 or for:FORMB_24570 or eclx:LI66_21390 or naf:GQ61_03130 or smaf:D781_1374 or pib:BBD41_15300 or echg:FY206_09930 or pib:BBD41_26560 or esh:C1N69_05905 or nob:CW736_11850.
- Decanoyl-ACP + Malonyl-acyl-carrierprotein- ⇌ 3-oxododecanoyl-acp + CO2 + ACP in the cytosol. 3-oxo-dodecanoyl-[acyl-carrier protein] synthase (EC 2.3.1.179, 2.3.1.180, 2.3.1.41), encoded by enl:A3UG_21575 or aok:A3BBH6_12050 or dvn:HQ394_00695 or ecli:ECNIH5_20755 or sof:NCTC11214_00600 or fjo:Fjoh_4313 or ern:BFV67_15545 or eau:DI57_10305.
- D-3-Hydroxydodecanoyl-[acp] + NADP ⇌ NADPH + 3-oxododecanoyl-acp in the cytosol. 3-Oxo-Dodecanoyl-[Acyl-Carrier Protein] Reductase (EC 1.1.1.100, 2.3.1.85, 2.3.1.86), encoded by hyj:FHG12_14390 or sof:NCTC11214_00598 or pig:EGT29_25455 or pjd:Pjdr2_1692 or kur:ASO14_2273 or mthi:C7M52_02640 or eel:EUBELI_20280 or brw:GOP56_10450 or for:FORMB_24570 or eclx:LI66_21390 or naf:GQ61_03130 or smaf:D781_1374 or pib:BBD41_15300 or echg:FY206_09930 or pib:BBD41_26560 or esh:C1N69_05905 or nob:CW736_11850.
- hexadecanoyl-acp + H+ + Malonyl-acyl-carrierprotein- ⇌ 3-Oxostearoyl-[acp] + CO2 + ACP in the cytosol. 3-Oxoacyl-[Acyl-Carrier-Protein] Synthase Homolog (EC 2.3.1.-, 2.3.1.179, 2.3.1.41), encoded by enl:A3UG_21575 or aok:A3BBH6_12050 or dvn:HQ394_00695 or ecli:ECNIH5_20755 or sof:NCTC11214_00600 or fjo:Fjoh_4313 or ern:BFV67_15545 or eau:DI57_10305.
- H2O + Decanoyl-ACP ⇌ H+ + Decanoate + ACP in the cytosol. fatty-acyl-ACP hydrolase (EC 3.1.2.-, 3.1.2.14), no gene assigned.
- Palmitate + ATP + CoA → Palmitoyl-CoA + PPi + AMP + H+ in the cytosol. Acyl-Coenzyme A Ligase (EC 6.2.1.3), encoded by ecli:ECNIH5_12665 or tcu:Tcur_2088 or bgm:CAL15_20670.
- NAD + Myristoyl-ACP ⇌ (2E)-Tetradecenoyl-[acp] + NADH + 2 H+ in the cytosol. C-acyltransferase(decarboxylating, oxoacyl- and enoyl-reducing) (EC 1.3.1.9, 2.3.1.86), encoded by enl:A3UG_12740 or stk:STP_0206 or enx:NI40_010050.
- NADP + Myristoyl-ACP ⇌ NADPH + 2 H+ + (2E)-Tetradecenoyl-[acp] in the cytosol. C-acyltransferase(decarboxylating, oxoacyl- and enoyl-reducing and (EC 1.3.1.10, 2.3.1.85), encoded by enl:A3UG_12740.
- HMA ⇌ H2O + (2E)-Tetradecenoyl-[acp] in the cytosol. Fatty-Acid Synthase (EC 2.3.1.85, 2.3.1.86, 4.2.1.59), encoded by cama:F384_04550 or enc:ECL_00983 or dtx:ATSB10_15310.
- (R)-3-Hydroxyoctanoyl-[acyl-carrier protein] ⇌ H2O + (2E)-Octenoyl-[acp] in the cytosol. Fatty-Acid Synthase (EC 2.3.1.85, 2.3.1.86, 4.2.1.58), encoded by cama:F384_04550 or enc:ECL_00983 or dtx:ATSB10_15310.
- (2E)-Octenoyl-[acp] + NADPH + H+ ⇌ NADP + Octanoyl-ACP in the cytosol. Enoyl-[Acyl-Carrier-Protein] Reductase (Nadph) (N-C8:0) (EC 1.3.1.10, 1.3.1.39, 2.3.1.85), encoded by enl:A3UG_12740.
- NAD + Octanoyl-ACP ⇌ NADH + H+ + (2E)-Octenoyl-[acp] in the cytosol. Trans Oct-2-Enoyl-[Acp] Reductase (EC 1.3.1.9, 2.3.1.86), encoded by enl:A3UG_12740 or stk:STP_0206 or enx:NI40_010050.
- D-3-Hydroxyhexanoyl-[acp] ⇌ H2O + (2E)-Hexenoyl-[acp] in the cytosol. Fatty-Acid Synthase (EC 2.3.1.85, 2.3.1.86, 4.2.1.58), encoded by cama:F384_04550 or enc:ECL_00983 or dtx:ATSB10_15310.
- (2E)-Hexenoyl-[acp] + NADPH + H+ ⇌ NADP + Hexanoyl-ACP in the cytosol. Enoyl-[Acyl-Carrier-Protein] Reductase (Nadph) (N-C6:0) (EC 1.3.1.10, 1.3.1.39, 2.3.1.85), encoded by enl:A3UG_12740.
- NAD + Hexanoyl-ACP ⇌ NADH + H+ + (2E)-Hexenoyl-[acp] in the cytosol. Trans Hex-2-Enoyl-[Acp]-Reductase (EC 1.3.1.9, 2.3.1.86), encoded by enl:A3UG_12740 or stk:STP_0206 or enx:NI40_010050.
- (R)-3-Hydroxydecanoyl-[acyl-carrier protein] ⇌ H2O + H+ + (2E)-Decenoyl-[acp] in the cytosol. Fatty-Acid Synthase (EC 2.3.1.85, 2.3.1.86, 4.2.1.58), encoded by cama:F384_04550 or enc:ECL_00983 or dtx:ATSB10_15310.
- NAD + Decanoyl-ACP ⇌ (2E)-Decenoyl-[acp] + NADH + 2 H+ in the cytosol. 2enoyl-acp reductase (c10:0) (EC 1.3.1.9, 2.3.1.86), encoded by enl:A3UG_12740 or stk:STP_0206 or enx:NI40_010050.
- NADPH + 2 H+ + (2E)-Decenoyl-[acp] ⇌ NADP + Decanoyl-ACP in the cytosol. Enoyl-[Acyl-Carrier-Protein] Reductase (Nadph) (N-C10:0) (EC 1.3.1.10, 2.3.1.85), encoded by enl:A3UG_12740.
- (2E)-Decenoyl-[acp] ⇌ cis-3-Decenoyl-[acyl-carrier protein] in the cytosol. decenoyl-[acyl-carrier-protein] delta2-trans-delta3-cis-isomerase (EC 5.3.3.14), encoded by cama:F384_04550.
- (R)-3-Hydroxybutanoyl-[acyl-carrier protein] ⇌ H2O + But-2-enoyl-[acyl-carrier protein] in the cytosol. Crotonoyl-[Acyl-Carrier-Protein] Hydratase (EC 4.2.1.58), encoded by cama:F384_04550 or enc:ECL_00983 or dtx:ATSB10_15310.
- NAD + Butyryl-ACP ⇌ But-2-enoyl-[acyl-carrier protein] + NADH + 2 H+ in the cytosol. 2enoyl-acp reductase (c4:0) (EC 1.3.1.9, 2.3.1.86), encoded by enl:A3UG_12740 or stk:STP_0206 or enx:NI40_010050.
- NADPH + 2 H+ + But-2-enoyl-[acyl-carrier protein] ⇌ NADP + Butyryl-ACP in the cytosol. Enoyl-[Acyl-Carrier-Protein] Reductase (Nadph) (N-C4:0) (EC 1.3.1.10), encoded by enl:A3UG_12740.
- D-3-Hydroxydodecanoyl-[acp] ⇌ H2O + (2E)-Dodecenoyl-[acp] in the cytosol. Fatty-Acid Synthase (EC 2.3.1.85, 2.3.1.86, 4.2.1.58), encoded by cama:F384_04550 or enc:ECL_00983 or dtx:ATSB10_15310.
- NAD + Dodecanoyl-ACP ⇌ (2E)-Dodecenoyl-[acp] + NADH + 2 H+ in the cytosol. Trans Dodec-2-Enoyl-[Acp] Reductase (EC 1.3.1.9, 2.3.1.86), encoded by enl:A3UG_12740 or stk:STP_0206 or enx:NI40_010050.
- NADPH + 2 H+ + (2E)-Dodecenoyl-[acp] ⇌ NADP + Dodecanoyl-ACP in the cytosol. Enoyl-[Acyl-Carrier-Protein] Reductase (Nadph) (N-C12:0) (EC 1.3.1.10, 1.3.1.39, 2.3.1.85), encoded by enl:A3UG_12740.
- 2 H+ + R-3-hydroxypalmitoyl-acyl-carrierprotein- ⇌ H2O + (2E)-Hexadecenoyl-[acp] in the cytosol. Fatty-Acid Synthase (EC 2.3.1.85, 2.3.1.86, 4.2.1.61), encoded by cama:F384_04550 or enc:ECL_00983 or dtx:ATSB10_15310.
- (2E)-Hexadecenoyl-[acp] + NADPH + H+ ⇌ NADP + hexadecanoyl-acp in the cytosol. Hexadecanoyl-[Acyl-Carrier Protein:Malonyl-Coa (EC 1.3.1.10, 2.3.1.85), encoded by enl:A3UG_12740.
- NAD + hexadecanoyl-acp ⇌ NADH + H+ + (2E)-Hexadecenoyl-[acp] in the cytosol. 2enoyl-acp reductase (c16:0) (EC 1.3.1.9, 2.3.1.86), encoded by enl:A3UG_12740 or stk:STP_0206 or enx:NI40_010050.

Genes: enl:A3UG_21575, aok:A3BBH6_12050, dvn:HQ394_00695, ecli:ECNIH5_20755, sof:NCTC11214_00600, fjo:Fjoh_4313, ern:BFV67_15545, eau:DI57_10305, pay:PAU_01453, ecln:ECNIH4_02620, eclx:LI66_15520, enc:ECL_04641, enx:NI40_003945, hyj:FHG12_14390, sof:NCTC11214_00598, pig:EGT29_25455, pjd:Pjdr2_1692, kur:ASO14_2273, mthi:C7M52_02640, eel:EUBELI_20280, brw:GOP56_10450, for:FORMB_24570, eclx:LI66_21390, naf:GQ61_03130, smaf:D781_1374, pib:BBD41_15300, echg:FY206_09930, pib:BBD41_26560, esh:C1N69_05905, nob:CW736_11850, ecli:ECNIH5_12665, tcu:Tcur_2088, bgm:CAL15_20670, enl:A3UG_12740, stk:STP_0206, enx:NI40_010050, cama:F384_04550, enc:ECL_00983, dtx:ATSB10_15310, ecls:LI67_009630, lni:CWR52_14380

Subsystem: Fatty acid biosynthesis